CMP-3-deoxy-D-manno-octulosonate biosynthesis in Nitrococcus mobilis Nb-231

Class: Nucleotide-sugar biosynthesis. Proteins placed by automatic annotation (unreviewed entries).

Sub-pathway: CMP-3-deoxy-D-manno-octulosonate from 3-deoxy-D-manno-octulosonate and CTP
Step 1 of 1: 3-deoxy-manno-octulosonate cytidylyltransferase (EC 2.7.7.38). Genes: kdsB (NB231_17048, A4BML0)
  3-deoxy-alpha-D-manno-oct-2-ulosonate + CTP = CMP-3-deoxy-beta-D-manno-octulosonate + diphosphate [RHEA:23448]
